One subsystem of EMBL GEMs Salisaeta longa DSM 21114, a genome-scale metabolic model of Salisaeta longa DSM 21114: 4 reactions and 6 genes.
The model file names no subsystems; reactions are grouped by the subsystem or pathway that their identifiers have in BiGG, VMH, KEGG or MetaCyc, so a group may be only a fragment of its pathway.

reaction | equation | compartment | EC | gene rule | PMID
Deoxycytidine kinase | ATP + Deoxycytidine => ADP + DCMP + H+ | cytosol | 2.7.1.145, 2.7.1.213, 2.7.1.74 | WP_022834571.1 | -
Deoxyinosine kinase | ATP + Deoxyinosine => ADP + DIMP | cytosol | - | WP_022836196.1 | -
Phosphoribosylformylglycinamidine synthase | ATP + N2-Formyl-N1-(5-phospho-D-ribosyl)glycinamide + L-Glutamine + H2O => ADP + 2-(Formamido)-N1-(5-phospho-D-ribosyl)acetamidine + L-Glutamate + 2 H+ + Phosphate | cytosol | 6.3.5.3 | WP_022834327.1 and WP_022836310.1 and WP_022836470.1 | -
Phosphoribosylaminoimidazole synthetase | ATP + 2-(Formamido)-N1-(5-phospho-D-ribosyl)acetamidine => ADP + 5-amino-1-(5-phospho-D-ribosyl)imidazole + H+ + Phosphate | cytosol | 6.3.3.1 | WP_022836772.1 | -

Subsystem: Nucleotides and nucleic acids